MapMan bin: Protein biosynthesis > organelle machinery > mitochondrial ribosome > small ribosomal subunit proteome > component mtRPS12
Species: Oryza sativa Kitaake
Database: MapMan bin assignment (PLAZA 5.0)
Identifier: 17.7.1.2.10
Parent bin: Protein biosynthesis > organelle machinery > mitochondrial ribosome > small ribosomal subunit proteome

Genes assigned to this bin (2):
- OsKitaake12g148700
- OsKitaake12g154501
